EMBL GEMs Leptospira borgpetersenii serovar Hardjo bovis str L550: Reactions with no subsystem
Organism: Leptospira borgpetersenii serovar Hardjo bovis str L550
13 reactions and 9 genes.

reaction | equation | compartment | EC | gene rule | PMID
Alcohol dehydrogenase (propanol) | NAD+ + 1-Propanol ⇌ H+ + NADH + Propanal | cytosol | 1.1.1.202 | WP_011669768.1 | -
Oxygen Independent coproporphyrinogen-III oxidase | 2 S-Adenosyl-L-methionine + Coproporphyrinogen III + 2 NADPH + 2 Ferredoxin (oxidized form 4:2) → 2 CO2 + 2 5'-Deoxyadenosine + 2 H+ + 2 L-Methionine + 2 NADP+ + Protoporphyrinogen IX + 2 Ferredoxin (reduced form 4:2) | cytosol | - | WP_002755030.1 | -
Biomass reaction | 0.000215957 10-Formyltetrahydrofolate + 0.497466 L-Alanine + 0.000215957 S-Adenosyl-L-methionine + 0.286451 L-Arginine + 0.233442 L-Asparagine + 0.233442 L-Aspartate + 52.4155 ATP + 0.00504062 Calcium + 0.00504062 Chloride + 0.000557809 CoA + 9.68419e-05 Co2+ + 0.129292 CTP + 0.000686609 Cu2+ + 0.0886878 L-Cysteine + 0.0253397 DATP + 0.0261638 DCTP + 0.0261638 DGTP + 0.0253397 DTTP + 0.000215957 FAD + 0.00650293 Fe2+ + 0.00756142 Fe3+ + 0.254849 L-Glutamine + 0.254849 L-Glutamate + 0.59329 Glycine + 0.208303 GTP + 47.0666 H2O + 0.0917461 L-Histidine + 0.281354 L-Isoleucine + 0.189029 Potassium + 0.436303 L-Leucine + 0.332324 L-Lysine + 0.148832 L-Methionine + 0.00840103 Magnesium + 0.000215957 5,10-Methylenetetrahydrofolate + 0.000669178 Mn2+ + 9.68419e-05 Menaquinol 8 + 0.00177318 NAD+ + 0.000432883 NADP+ + 0.179414 L-Phenylalanine + 0.214074 L-Proline + 0.000215957 Pyridoxal 5'-phosphate + 0.000215957 Riboflavin + 0.208977 L-Serine + 0.004201 Sulfate + 0.000215957 5,6,7,8-Tetrahydrofolate + 0.000215957 Thiamine diphosphate + 0.245675 L-Threonine + 0.0550478 L-Tryptophan + 0.133541 L-Tyrosine + 0.0968419 Undecaprenyl-diphospho-N-acetylmuramoyl-(N-acetylglucosamine)-L-ala-D-glu-meso-2,6-diaminopimeloyl-D-ala-D-ala + 0.139553 UTP + 0.409798 L-Valine + 0.000330231 Zinc → 52.2462 ADP + 52.2462 H+ + 52.242 Phosphate + 0.749462 Diphosphate | cytosol | - | - | -
Cysteine transaminase irreversible | L-Glutamate + Mercaptopyruvate → 2-Oxoglutarate + L-Cysteine | cytosol | 2.6.1.3 | WP_011670501.1 | -
SCYSSL | 2 Reduced glutathione + S-Sulfo-L-cysteine ⇌ L-Cysteine + Oxidized glutathione + H+ + Sulfite | cytosol | - | - | -
3 hydroxyacyl CoA dehydratase  3 hydroxydodecanoyl CoA | (S)-3-Hydroxydodecanoyl-CoA ⇌ H2O + Trans Dodec 2 enoyl CoA | cytosol | - | WP_011671222.1 | -
Glutathione peroxidase | Oxidized glutathione + 2 H2O ⇌ 2 Reduced glutathione + Hydrogen peroxide | extracellular space | - | WP_011669201.1 | -
3 hydroxyacyl CoA dehydrogenase  acetoacetyl CoA | Acetoacetyl-CoA + H+ + NADH ⇌ NAD+ + S 3 Hydroxybutyryl CoA | cytosol | - | WP_011669241.1 | -
3 hydroxyacyl CoA dehydratase  3 hydroxybutanoyl CoA | S 3 Hydroxybutyryl CoA ⇌ Crotonoyl-CoA + H2O | cytosol | - | WP_011671222.1 | -
Hydroxymethylglutaryl CoA synthase (ir) | Acetoacetyl-CoA + Acetyl-CoA + H2O → CoA + H+ + Hydroxymethylglutaryl CoA | cytosol | 2.3.3.10 | - | -
Acetohydroxy acid isomeroreductase | (S)-2-Acetolactate + H+ + NADPH → (R)-2,3-Dihydroxy-3-methylbutanoate + NADP+ | cytosol | 1.1.1.86 | WP_002734957.1 | -
Phosphoglycerate kinase | 3-Phospho-D-glyceroyl phosphate + ADP ⇌ 3-Phospho-D-glycerate + ATP | cytosol | - | WP_011670000.1 | -
Phosphoglycerate mutase | 3-Phospho-D-glycerate ⇌ D-Glycerate 2-phosphate | cytosol | 5.4.2.12 | WP_011669266.1 | -

Genes: WP_011669768.1, WP_002755030.1, WP_011670501.1, WP_011671222.1, WP_011669201.1, WP_011669241.1, WP_002734957.1, WP_011670000.1, WP_011669266.1